Myo-inositol biosynthesis in Dorcoceras hygrometricum

Class: Polyol metabolism. Proteins placed by automatic annotation (unreviewed entries).

Sub-pathway: myo-inositol from D-glucose 6-phosphate
Step 1 of 2: inositol-3-phosphate synthase (EC 5.5.1.4). Genes: F511_34308 (A0A2Z7DC73)
  D-glucose 6-phosphate = 1D-myo-inositol 3-phosphate [RHEA:10716]
Step 2 of 2: inositol-phosphate phosphatase (EC 3.1.3.25). Genes: F511_13242 (A0A2Z7A3R1), F511_26181 (A0A2Z7AAU8)
  a myo-inositol phosphate + H2O = myo-inositol + phosphate [RHEA:24056]
